Threonine biosynthesis in Geobacillus kaustophilus HTA426

Genome GCF_000009785.1 (Bacilli); 2 of 3 orthologous groups present.

- ThrB, Homoserine kinase (COG0083; EC 2.7.1.39): GK_RS15200 (WP_011232432.1, 304 aa)
- ThrC, Threonine synthase (COG0498; EC 4.2.3.1): GK_RS09225 (WP_011231253.1, 405 aa), GK_RS15205 (WP_011232433.1, 353 aa)
Not found in this genome: SrkA (COG2334)
